# Secondary bile acid biosynthesis - Pseudonocardia sp. EC080619-01
KEGG pathway pecq00121
Organism: Pseudonocardia sp. EC080619-01 (Prokaryotes > Bacteria > Actinomycetota > Pseudonocardia)
The steps and any description are KEGG's general ones. This genome's genes are matched to them by orthology.
Class: Metabolism > Lipid metabolism

## Genes
  AD017_20000: acid--CoA ligase [K15868; EC 6.2.1.7]
